Organism: Mus musculus (translated from human by orthology)
Evidence: text mining, prediction, high-throughput screens or automatic expansion of pathway diagrams; not curated as such by hand

Text-mined or predicted regulation:
- E2f4 (Transcription factor E2F4) regulates transcription of [this gene product] [HTRIdb, PAZAR, DoRothEA confidence D; PMID 17531812]
- Tp53 (Cellular tumor antigen p53) induces transcription of [this gene product] [ExTRI, PAZAR, ReMap, DoRothEA confidence B; PMID 17584785]
- Transcription factors without a cited paper, each regulates transcription of [this gene product]: Adnp, Ahr, Arid3a, Arnt, Ascl1, Atf1, Atf2, Atf3, Atf7, Bach2, Batf, Bcl6, Bhlhe22, Bhlhe40, Cbx2, Cebpb, Cebpd, Creb1, Creb3, Crem, E2f5, E2f6, Ebf1, Elf1, Elf3, Erg, Esrra, Etv1, Etv4, Fli1, Fosl1, Fosl2, Foxa2, Foxj2, Foxk2, Foxm1, Foxo1, Foxp2, Gabpa, Gata1, Gata6, Gm28047, Grhl2, Gtf2b, Hif1a, Hmbox1, Hnf1b, Hnf4g, Hsf1, Ikzf1, Irf1, Irf4, Irf9, Jun, Junb, Jund, Kdm5b, Klf1, Klf4, Klf5, Klf6, Klf9, Lyl1, Maf, Maff, Mafk, Max, Maz, Mbd3, Mef2a, Mef2c, Meis1, Meis2, Mnt, Mxi1, Myb, Myc, Mynn, Myod1, Nanog, Ncoa2, Neurod1, Nfe2, Nfe2l2, Nfkb1, Nme2, Nr2f1, Nr2f2, Nr2f6, Nr3c1, Nr4a1, Nrf1, Pax8, Pbx2, Pdx1, Pgr, Pknox1, Pou5f1, Rbpj, Rfx5, Runx2, Runx3, Smad1, Smad3, Snai2, Sox11, Sox13, Sox6, Sp1, Spib, Srebf2, Srf, Stat5a, Tbp, Tbx21, Tcf12, Tcf3, Tcf7, Tead2, Tead4, Tfap4, Thap1, Tp63, Tp73, Twist1, Usf1, Yy1, Zbtb7a, Zeb1, Zeb2, Zfp273, Zfp384, Zfp457, Zfp58, Zfp595, Zfp644, Zfp708, Zfp738, Zfp85, Zhx1, Zkscan1, Znf207, Znf24, Znf728, Znf750 [ReMap, DoRothEA confidence D]; Bach1, Bcl11a, Six2, Stat5b, Tcf7l2 [HOCOMOCO, ReMap, DoRothEA confidence C]; Cebpa, Ctcf, E2f1, Egr1, Ets1, Fos, Foxa1, Gata2, Gata3, Hnf4a, Mitf, Prdm14, Runx1, Sox2, Spi1, Stat1, Tal1, Tfap2c, Vdr, Znf263 [PAZAR, ReMap, DoRothEA confidence B]; Epas1, Ncoa1, Nfic, Rxra [ARACNe-GTEx, ReMap, DoRothEA confidence C]; Esr1 [JASPAR, PAZAR, ReMap, DoRothEA confidence B]; Esr2, Mafb, Pax5, Pou4f2, Rela, Znf143 [JASPAR, ReMap, DoRothEA confidence C]; Mycn [HOCOMOCO, JASPAR, ReMap, DoRothEA confidence C]; Rad21, Tcf4 [ENCODE-proximal]

Target: Zmiz1
Identifier: Q6P1E1
Protein name: Zinc finger MIZ domain-containing protein 1